IMP biosynthesis via de novo pathway in Halogranum gelatinilyticum

Class: Purine metabolism. Proteins placed by automatic annotation (unreviewed entries).

Sub-pathway: 5-amino-1-(5-phospho-D-ribosyl)imidazole from N(2)-formyl-N(1)-(5-phospho-D-ribosyl)glycinamide
Step 1 of 2: phosphoribosylformylglycinamidine synthase (EC 6.3.5.3). Genes: purL (SAMN04487949_1106, A0A1G9QZV0), purS (SAMN04487949_2062, A0A1G9U7J7)
  N(2)-formyl-N(1)-(5-phospho-beta-D-ribosyl)glycinamide + L-glutamine + ATP + H2O = 2-formamido-N(1)-(5-O-phospho-beta-D-ribosyl)acetamidine + L-glutamate + ADP + phosphate + H(+) [RHEA:17129]
Step 1 of 2: phosphoribosylformylglycinamidine synthase (EC 6.3.5.3); glutaminase (EC 3.5.1.2). Genes: purQ (SAMN04487949_2061, A0A1G9U6A5)
  N(2)-formyl-N(1)-(5-phospho-beta-D-ribosyl)glycinamide + L-glutamine + ATP + H2O = 2-formamido-N(1)-(5-O-phospho-beta-D-ribosyl)acetamidine + L-glutamate + ADP + phosphate + H(+) [RHEA:17129]
  L-glutamine + H2O = L-glutamate + NH4(+) [RHEA:15889]
Step 2 of 2: phosphoribosylformylglycinamidine cyclo-ligase (EC 6.3.3.1). Genes: purM (SAMN04487949_2605, A0A1G9W3I5)
  2-formamido-N(1)-(5-O-phospho-beta-D-ribosyl)acetamidine + ATP = 5-amino-1-(5-phospho-beta-D-ribosyl)imidazole + ADP + phosphate + H(+) [RHEA:23032]

Sub-pathway: 5-amino-1-(5-phospho-D-ribosyl)imidazole-4-carboxylate from 5-amino-1-(5-phospho-D-ribosyl)imidazole (N5-CAIR route)
Step 1 of 2: 5-(carboxyamino)imidazole ribonucleotide synthase (EC 6.3.4.18). Genes: purK (SAMN04487949_1260, A0A1G9RAI1)
  5-amino-1-(5-phospho-beta-D-ribosyl)imidazole + hydrogencarbonate + ATP = 5-carboxyamino-1-(5-phospho-D-ribosyl)imidazole + ADP + phosphate + 2 H(+) [RHEA:19317]
Step 2 of 2: 5-(carboxyamino)imidazole ribonucleotide mutase (EC 5.4.99.18). Genes: purE (SAMN04487949_1261, A0A1G9RD12)
  5-carboxyamino-1-(5-phospho-D-ribosyl)imidazole + H(+) = 5-amino-1-(5-phospho-D-ribosyl)imidazole-4-carboxylate [RHEA:13193]

Sub-pathway: 5-amino-1-(5-phospho-D-ribosyl)imidazole-4-carboxamide from 5-amino-1-(5-phospho-D-ribosyl)imidazole-4-carboxylate
Step 1 of 2: phosphoribosylaminoimidazolesuccinocarboxamide synthase (EC 6.3.2.6). Genes: purC (SAMN04487949_2066, A0A1G9U6N7)
  5-amino-1-(5-phospho-D-ribosyl)imidazole-4-carboxylate + L-aspartate + ATP = (2S)-2-[5-amino-1-(5-phospho-beta-D-ribosyl)imidazole-4-carboxamido]succinate + ADP + phosphate + 2 H(+) [RHEA:22628]
Step 2 of 2: adenylosuccinate lyase (EC 4.3.2.2). Genes: SAMN04487949_1062 (A0A1G9QWA2)
  N(6)-(1,2-dicarboxyethyl)-AMP = fumarate + AMP [RHEA:16853]
  (2S)-2-[5-amino-1-(5-phospho-beta-D-ribosyl)imidazole-4-carboxamido]succinate = 5-amino-1-(5-phospho-beta-D-ribosyl)imidazole-4-carboxamide + fumarate [RHEA:23920]

Sub-pathway: IMP from 5-formamido-1-(5-phospho-D-ribosyl)imidazole-4-carboxamide
Step 1 of 1: IMP cyclohydrolase (EC 3.5.4.10). Genes: purO (SAMN04487949_0120, A0A1G9NWI0)
  IMP + H2O = 5-formamido-1-(5-phospho-D-ribosyl)imidazole-4-carboxamide [RHEA:18445]

Sub-pathway: N(1)-(5-phospho-D-ribosyl)glycinamide from 5-phospho-alpha-D-ribose 1-diphosphate
Step 1 of 2: amidophosphoribosyltransferase (EC 2.4.2.14). Genes: purF (SAMN04487949_1542, A0A1G9SZJ0)
  5-phospho-beta-D-ribosylamine + L-glutamate + diphosphate = 5-phospho-alpha-D-ribose 1-diphosphate + L-glutamine + H2O [RHEA:14905]
Step 2 of 2: phosphoribosylamine--glycine ligase (EC 6.3.4.13). Genes: purD (SAMN04487949_2706, A0A1G9WDB0)
  5-phospho-beta-D-ribosylamine + glycine + ATP = N(1)-(5-phospho-beta-D-ribosyl)glycinamide + ADP + phosphate + H(+) [RHEA:17453]

Not placed at a step:
Other members. Genes: SAMN04487949_1069 (A0A1G9QWR2), SAMN04487949_2215 (A0A1G9UJD5)
